Amino acids and related molecules in Kangiella koreensis DSM 16069
Subsystem of EMBL GEMs Kangiella koreensis DSM 16069, a genome-scale metabolic model of Kangiella koreensis DSM 16069. It holds 7 reactions and 6 genes.
The model file names no subsystems; reactions are grouped by the subsystem or pathway that their identifiers have in BiGG, VMH, KEGG or MetaCyc, so a group may be only a fragment of its pathway.

1. Dihydroxy acid dehydratase  2 3 dihydroxy 3 methylpentanoate
   (R)-2,3-Dihydroxy-3-methylpentanoate => H2O + R 2 Oxo 3 methylpentanoate  (cytosol)

2. Isoleucine dehydrogenase, EC 1.4.1.20, 1.4.1.9
   H2O + L-Isoleucine + NAD+ <=> H+ + NADH + Ammonium + R 2 Oxo 3 methylpentanoate  (cytosol)
   Genes: WP_012801066.1

3. Imidazole glycerol 3 phosphate synthase, EC 2.4.2.-, 4.1.3.-, 4.3.2.
   L-Glutamine + 5-[(5-phospho-1-deoxyribulos-1-ylamino)methylideneamino]-1-(5-phosphoribosyl)imidazole-4-carboxamide => 5-Amino-1-(5-Phospho-D-ribosyl)imidazole-4-carboxamide + D-erythro-1-(Imidazol-4-yl)glycerol 3-phosphate + L-Glutamate + 2 H+  (cytosol)
   Genes: WP_012800792.1

4. Histidinol phosphate transaminase, EC 2.6.1.9
   L-Glutamate + 3-(Imidazol-4-yl)-2-oxopropyl phosphate => 2-Oxoglutarate + H+ + L-Histidinol phosphate  (cytosol)
   Genes: WP_012800791.1 or WP_012800830.1

5. Ornithine carbamoyltransferase, EC 2.1.3.3
   Carbamoyl phosphate + L Ornithine <=> L-Citrulline + H+ + Phosphate  (cytosol)
   Genes: WP_041295992.1

6. Phosphoribosyl AMP cyclohydrolase, EC 3.5.4.19
   H+ + H2O + 1-(5-Phosphoribosyl)-AMP => 1-(5-Phosphoribosyl)-5-[(5-phosphoribosylamino)methylideneamino]imidazole-4-carboxamide  (cytosol)
   Genes: WP_012800793.1

7. O succinylhomoserine lyase  methanethiol, EC 4.2.99.9
   O-Succinyl-L-homoserine + Methanethiol => H+ + L-Methionine + Succinate  (cytosol)